Organism: Crenothrix polyspora. Proteins placed by automatic annotation (unreviewed entries).

Sub-pathway: CoA from (R)-pantothenate
Step 1 of 5: pantothenate kinase (EC 2.7.1.33). Genes: coaX (CRENPOLYSF1_70029, A0A1R4HGV0)
  (R)-pantothenate + ATP = (R)-4'-phosphopantothenate + ADP + H(+) [RHEA:16373]
Step 3 of 5: phosphopantothenoylcysteine decarboxylase (EC 4.1.1.36); phosphopantothenate--cysteine ligase (CTP) (EC 6.3.2.5). Genes: dfp (CRENPOLYSF2_1860002, A0A1R4H3N5), dfp (CRENPOLYSF1_360006, A0A1R4H9S4)
  N-[(R)-4-phosphopantothenoyl]-L-cysteine + H(+) = (R)-4'-phosphopantetheine + CO2 [RHEA:16793]
  (R)-4'-phosphopantothenate + L-cysteine + CTP = N-[(R)-4-phosphopantothenoyl]-L-cysteine + CMP + diphosphate + H(+) [RHEA:19397]
Step 4 of 5: pantetheine-phosphate adenylyltransferase (EC 2.7.7.3). Genes: coaD (CRENPOLYSF1_190009, A0A1R4H5J1), coaD (CRENPOLYSF2_2410019, A0A1R4H6W8)
  (R)-4'-phosphopantetheine + ATP + H(+) = 3'-dephospho-CoA + diphosphate [RHEA:19801]
Step 5 of 5: dephospho-CoA kinase (EC 2.7.1.24). Genes: coaE (CRENPOLYSF2_370006, A0A1R4HCA7), coaE (CRENPOLYSF1_50112, A0A1R4HCX8)
  3'-dephospho-CoA + ATP = ADP + CoA + H(+) [RHEA:18245]

Pathway: coenzyme A biosynthesis (cofactor biosynthesis) in Crenothrix polyspora.
